Pathway: Protein export - Thalassotalea nanhaiensis
KEGG pathway tnn03060
Organism: Thalassotalea nanhaiensis (Prokaryotes > Bacteria > other Gammaproteobacteria > Thalassotalea)
Derived from the reference map by orthology, which does not show that the pathway is active here.
Only part of this genome's gene assignments is listed here.
Class: Genetic Information Processing > Folding, sorting and degradation

[Genes]
secA (RI845_16225): preprotein translocase subunit SecA [K03070; EC 7.4.2.8]
secB (RI845_18185): preprotein translocase subunit SecB [K03071]
secE (RI845_02305): preprotein translocase subunit SecE [K03073]
secF (RI845_04740): preprotein translocase subunit SecF [K03074]
secG (RI845_07335): preprotein translocase subunit SecG [K03075]
secY (RI845_02605): preprotein translocase subunit SecY [K03076]
lepB (RI845_04495): signal peptidase I [K03100; EC 3.4.21.89]
lspA (RI845_14055): signal peptidase II [K03101; EC 3.4.23.36]
ffh (RI845_04870): signal recognition particle subunit SRP54 [K03106; EC 3.6.5.4]
ftsY (RI845_18575): fused signal recognition particle receptor [K03110]
tatA (RI845_17645): sec-independent protein translocase protein TatA [K03116]
tatB (RI845_17650): sec-independent protein translocase protein TatB [K03117]
tatC (RI845_17655): sec-independent protein translocase protein TatC [K03118]
yajC (RI845_04730): preprotein translocase subunit YajC [K03210]
yidC (RI845_00535): YidC/Oxa1 family membrane protein insertase [K03217]
yidC (RI845_18775): YidC/Oxa1 family membrane protein insertase [K03217]
